Carbohydrate metabolism > starch metabolism > granule initiation > initiation factor (MRC/PII1)
Eucalyptus grandis, MapMan bin assignment (PLAZA 5.0)

Identifier: 3.2.1.3
Parent bin: Carbohydrate metabolism > starch metabolism > granule initiation

Genes assigned to this bin (1):
- LOC104437021 (myosin-11)
